Spermidine biosynthesis in Pseudomonas indica

Class: Amine and polyamine biosynthesis. Proteins placed by automatic annotation (unreviewed entries).

Sub-pathway: spermidine from putrescine
Step 1 of 1: spermidine synthase (EC 2.5.1.16). Genes: speE (SAMN05216186_12356, A0A1G9KXG5)
  S-adenosyl 3-(methylsulfanyl)propylamine + putrescine = S-methyl-5'-thioadenosine + spermidine + H(+) [RHEA:12721]
